EMBL GEMs Thalassobius maritimus DSM 28223: Folate Metabolism
Organism: Thalassobius maritimus DSM 28223
15 reactions and 15 genes.
The model file names no subsystems; reactions are grouped by the subsystem or pathway that their identifiers have in BiGG, VMH, KEGG or MetaCyc, so a group may be only a fragment of its pathway.

1. Alkaline phosphatase  Dihydroneopterin (AKP1), EC 3.1.3.1
   2-Amino-4-hydroxy-6-(erythro-1,2,3-trihydroxypropyl)dihydropteridine triphosphate + 3 H2O -> Dihydroneopterin + 2 H+ + 3 Phosphate  (cytosol)
   Genes: WP_072792425.1

2. Glycolaldehyde dehydrogenase (GCALDD), EC 1.2.1.21
   Glycolaldehyde + H2O + NAD+ -> Glycolate + 2 H+ + NADH  (cytosol)
   Genes: WP_072792898.1 or WP_072793362.1

3. 2-amino-4-hydroxy-6-hydroxymethyldihydropteridine diphosphokinase (HPPK)
   ATP + 2 Amino 4 hydroxy 6 hydroxymethyl 7 8 dihydropteridine -> AMP + H+ + 2 Amino 4 hydroxy 6 hydroxymethyl 7 8 dihydropteridine diphosphate  (cytosol)
   Genes: WP_072792101.1

4. Dihydropteroate synthase (FOLD3), EC 2.5.1.15
   4-Aminobenzoate + 2 Amino 4 hydroxy 6 hydroxymethyl 7 8 dihydropteridine diphosphate -> Dihydropteroate + Diphosphate  (cytosol)
   Genes: WP_072792101.1 or WP_072793848.1

5. Aminomethyltransferase (FOMETRi), EC 2.1.2.10
   5-Formyltetrahydrofolate + H+ -> H2O + 5,10-Methenyltetrahydrofolate  (cytosol)
   Genes: WP_072790755.1 or WP_072792973.1

6. Methenyltetrahydrofolate cyclohydrolase (MTHFC), EC 3.5.4.9
   H2O + 5,10-Methenyltetrahydrofolate <-> 10-Formyltetrahydrofolate + H+  (cytosol)
   Genes: WP_072791149.1 or WP_072791723.1

7. Methylenetetrahydrofolate dehydrogenase (NADP) (MTHFD), EC 1.5.1.5
   5,10-Methylenetetrahydrofolate + NADP+ <-> 5,10-Methenyltetrahydrofolate + NADPH  (cytosol)
   Genes: WP_072791723.1

8. Tetrahydrofolate aminomethyltransferase (THFAT), EC 2.1.2.10
   H2O + 5,10-Methenyltetrahydrofolate -> 5-Formyltetrahydrofolate + H+  (cytosol)
   Genes: WP_072793682.1

9. 5 formethyltetrahydrofolate cyclo ligase (FTHFCL), EC 6.3.3.2
   5-Formyltetrahydrofolate + ATP -> ADP + 5,10-Methenyltetrahydrofolate + Phosphate  (cytosol)
   Genes: WP_072790755.1

10. 5-Formyltetrahydrofolate (GLUFT), EC 2.1.2.5
   5-Formyltetrahydrofolate + L-Glutamate + H+ -> 5,6,7,8-Tetrahydrofolate + N-Formyl-L-glutamate  (cytosol)

11. Formate-tetrahydrofolate ligase (FTHFLi), EC 6.3.4.3
   ATP + Formate + 5,6,7,8-Tetrahydrofolate -> 10-Formyltetrahydrofolate + ADP + Phosphate  (cytosol)
   Genes: WP_072791149.1

12. Glycine Cleavage System (GLYCL), EC 2.1.2.10
   Glycine + NAD+ + 5,6,7,8-Tetrahydrofolate -> CO2 + 5,10-Methylenetetrahydrofolate + NADH + Ammonium  (cytosol)
   Genes: WP_072792973.1 and WP_072793251.1 and WP_072793252.1 and WP_072793648.1

13. Methylenetetrahydrofolate dehydrogenase  NAD (MTHFD2i), EC 1.5.1.15
   5,10-Methylenetetrahydrofolate + NAD+ -> 5,10-Methenyltetrahydrofolate + NADH  (cytosol)
   Genes: WP_072793167.1

14. 5,10-methylenetetrahydrofolate reductase (NADH) (MTHFR2), EC 1.5.1.20
   2 H+ + 5,10-Methylenetetrahydrofolate + NADH -> 5-Methyltetrahydrofolate + NAD+  (cytosol)
   Genes: WP_072793542.1

15. 5,10-methylenetetrahydrofolate reductase (NADH) (MTHFR2_1), EC 1.5.1.20
   H+ + 5,10-Methylenetetrahydrofolate + NADH -> 5-Methyltetrahydrofolate + NAD+  (cytosol)
   Genes: WP_072793542.1